L-threonine biosynthesis in Paenibacillus antarcticus

Class: Amino-acid biosynthesis. Proteins placed by automatic annotation (unreviewed entries).

Sub-pathway: L-threonine from L-aspartate
Step 1 of 5: aspartate kinase (EC 2.7.2.4). Genes: PBAT_14050 (A0A162KDL4), PBAT_10285 (A0A168P5K2)
  L-aspartate + ATP = 4-phospho-L-aspartate + ADP [RHEA:23776]
Step 2 of 5: aspartate-semialdehyde dehydrogenase (EC 1.2.1.11). Genes: asd (PBAT_14055, A0A168MU65)
  L-aspartate 4-semialdehyde + phosphate + NADP(+) = 4-phospho-L-aspartate + NADPH + H(+) [RHEA:24284]
Step 3 of 5: homoserine dehydrogenase (EC 1.1.1.3). Genes: PBAT_00020 (A0A168QQE1)
  L-homoserine + NADP(+) = L-aspartate 4-semialdehyde + NADPH + H(+) [RHEA:15761]
Step 4 of 5: homoserine kinase (EC 2.7.1.39). Genes: thrB (PBAT_00015, A0A168QQD2)
  L-homoserine + ATP = O-phospho-L-homoserine + ADP + H(+) [RHEA:13985]
Step 5 of 5: threonine synthase (EC 4.2.3.1). Genes: PBAT_03290 (A0A162QET6)
  O-phospho-L-homoserine + H2O = L-threonine + phosphate [RHEA:10840]
